Folate biosynthesis - Mycosarcoma maydis
KEGG pathway uma00790
Organism: Mycosarcoma maydis (Eukaryotes > Fungi > Basidiomycetes > Ustilaginomycetes)
Projected from a reference pathway through KEGG orthologs, so not all of it need apply to this organism.
Only part of this genome's gene assignments is listed here.
Class: Metabolism > Metabolism of cofactors and vitamins

[Tetrahydrofolate biosynthesis, GTP => THF (module M00126, partly present)]
Step 1: GTP => Formamidopyrimidine nucleoside triphosphate. GTP + H2O <=> Formamidopyrimidine nucleoside triphosphate (R00428, EC 3.5.4.16). Catalysed by GTP cyclohydrolase IA: UMAG_12048.
Step 2: Formamidopyrimidine nucleoside triphosphate => 2,5-Diaminopyrimidine nucleoside triphosphate. Formamidopyrimidine nucleoside triphosphate + H2O <=> 2,5-Diaminopyrimidine nucleoside triphosphate + Formate (R05046, EC 3.5.4.16). Catalysed by GTP cyclohydrolase IA: UMAG_12048.
Step 3: 2,5-Diaminopyrimidine nucleoside triphosphate <=> 2,5-Diamino-6-(5'-triphosphoryl-3',4'-trihydroxy-2'-oxopentyl)-amino-4-oxopyrimidine (R05048, EC 3.5.4.16). Catalysed by GTP cyclohydrolase IA: UMAG_12048.
Step 4: 2,5-Diamino-6-(5'-triphosphoryl-3',4'-trihydroxy-2'-oxopentyl)-amino-4-oxopyrimidine => 7,8-Dihydroneopterin 3'-triphosphate. 7,8-Dihydroneopterin 3'-triphosphate + H2O <=> 2,5-Diamino-6-(5'-triphosphoryl-3',4'-trihydroxy-2'-oxopentyl)-amino-4-oxopyrimidine (R04639, EC 3.5.4.16). Catalysed by GTP cyclohydrolase IA: UMAG_12048.
Step 5: 7,8-Dihydroneopterin 3'-triphosphate => Dihydroneopterin phosphate. Reaction R04638.
Step 6: Dihydroneopterin phosphate => 7,8-Dihydroneopterin. Reaction R04621.
  Alternative to steps 5-6: 7,8-Dihydroneopterin 3'-triphosphate => 7,8-Dihydroneopterin. 7,8-Dihydroneopterin 3'-triphosphate + 3 H2O <=> 7,8-Dihydroneopterin + 3 Orthophosphate (R04620, EC 3.1.3.1). Catalysed by alkaline phosphatase: UMAG_04114, UMAG_10574; alkaline phosphatase D: UMAG_01854, UMAG_03857.
Step 7: 7,8-Dihydroneopterin => 6-(Hydroxymethyl)-7,8-dihydropterin. 7,8-Dihydroneopterin <=> Glycolaldehyde + 6-(Hydroxymethyl)-7,8-dihydropterin (R03504, EC 4.1.2.25). Catalysed by dihydroneopterin aldolase / 2-amino-4-hydroxy-6-hydroxymethyldihydropteridine diphosphokinase / dihydropteroate synthase: UMAG_05171.
Step 8: 6-(Hydroxymethyl)-7,8-dihydropterin => 6-Hydroxymethyl-7,8-dihydropterin diphosphate. ATP + 6-(Hydroxymethyl)-7,8-dihydropterin <=> AMP + 6-Hydroxymethyl-7,8-dihydropterin diphosphate (R03503, EC 2.7.6.3). Catalysed by dihydroneopterin aldolase / 2-amino-4-hydroxy-6-hydroxymethyldihydropteridine diphosphokinase / dihydropteroate synthase: UMAG_05171.
Step 9: From the product of step 7: 6-(Hydroxymethyl)-7,8-dihydropterin => Dihydropteroate. 6-(Hydroxymethyl)-7,8-dihydropterin + 4-Aminobenzoate <=> Dihydropteroate + H2O (R03066, EC 2.5.1.15). Catalysed by dihydroneopterin aldolase / 2-amino-4-hydroxy-6-hydroxymethyldihydropteridine diphosphokinase / dihydropteroate synthase: UMAG_05171.
Step 10: From the product of step 8: 6-Hydroxymethyl-7,8-dihydropterin diphosphate => Dihydropteroate. 6-Hydroxymethyl-7,8-dihydropterin diphosphate + 4-Aminobenzoate <=> Diphosphate + Dihydropteroate (R03067, EC 2.5.1.15). Catalysed by dihydroneopterin aldolase / 2-amino-4-hydroxy-6-hydroxymethyldihydropteridine diphosphokinase / dihydropteroate synthase: UMAG_05171.
Step 11: Dihydropteroate => Dihydrofolate. ATP + Dihydropteroate + L-Glutamate <=> ADP + Orthophosphate + Dihydrofolate (R02237, EC 6.3.2.17). Catalysed by folylpolyglutamate synthase: UMAG_03772.
Step 12: Dihydrofolate <=> Tetrahydrofolate. Tetrahydrofolate + NAD+ <=> Dihydrofolate + NADH + H+ (R00936, EC 1.5.1.3). Catalysed by dihydrofolate reductase: UMAG_10394. Alternatively: Tetrahydrofolate + NADP+ <=> Dihydrofolate + NADPH + H+ (R00939, EC 1.5.1.3). Catalysed by dihydrofolate reductase: UMAG_10394.

[Molybdenum cofactor biosynthesis, GTP => molybdenum cofactor (module M00880, partly present)]
Step 1: GTP => (8S)-3',8-Cyclo-7,8-dihydroguanosine 5'-triphosphate. Reaction R09394.
Step 2: (8S)-3',8-Cyclo-7,8-dihydroguanosine 5'-triphosphate => Precursor Z. Reaction R11372.
Step 3: Precursor Z => Molybdopterin. Precursor Z + 2 Thiocarboxy-[sulfur-carrier protein] <=> Molybdopterin + 2 Sulfur-carrier protein (R09395, EC 2.8.1.12). Catalysed by molybdopterin synthase catalytic subunit: UMAG_01800.
Step 4: Molybdopterin => Adenylated molybdopterin. ATP + Molybdopterin <=> Diphosphate + Adenylated molybdopterin (R09726, EC 2.7.7.75). Catalysed by gephyrin: UMAG_12327.
Step 5: Adenylated molybdopterin => Molybdoenzyme molybdenum cofactor. Adenylated molybdopterin + Molybdate <=> Molybdoenzyme molybdenum cofactor + AMP + H2O (R09735, EC 2.10.1.1). Catalysed by gephyrin: UMAG_12327.

[Further reactions]
  GTP => 2,5-Diamino-6-(5-phospho-D-ribosylamino)pyrimidin-4(3H)-one. GTP + 4 H2O <=> Formate + 2,5-Diamino-6-(5-phospho-D-ribosylamino)pyrimidin-4(3H)-one + 2 Orthophosphate (R00425, EC 3.5.4.25). Catalysed by GTP cyclohydrolase II: UMAG_04826.
  Dihydrofolate <=> Folate. Dihydrofolate + NAD+ <=> Folate + NADH + H+ (R02235, EC 1.5.1.3). Catalysed by dihydrofolate reductase: UMAG_10394.
  Folate => Tetrahydrofolate. Tetrahydrofolate + 2 NAD+ <=> Folate + 2 NADH + 2 H+ (R00937, EC 1.5.1.3). Catalysed by dihydrofolate reductase: UMAG_10394.
  Tetrahydrofolate <=> THF-L-glutamate. ATP + Tetrahydrofolate + L-Glutamate <=> ADP + Orthophosphate + THF-L-glutamate (R00942, EC 6.3.2.17). Catalysed by folylpolyglutamate synthase: UMAG_03772.
  Folate => Tetrahydrofolate. Tetrahydrofolate + 2 NADP+ <=> Folate + 2 NADPH + 2 H+ (R00940, EC 1.5.1.3). Catalysed by dihydrofolate reductase: UMAG_10394.
  Dihydrofolate <=> Folate. Dihydrofolate + NADP+ <=> Folate + NADPH + H+ (R02236, EC 1.5.1.3). Catalysed by dihydrofolate reductase: UMAG_10394.
  6-Pyruvoyltetrahydropterin => 6-Lactoyl-5,6,7,8-tetrahydropterin. 6-Lactoyl-5,6,7,8-tetrahydropterin + NADP+ <=> 6-Pyruvoyltetrahydropterin + NADPH + H+ (R04285, EC 1.1.1.184). Catalysed by carbonyl reductase 1: UMAG_01815.
  7,8-Dihydrobiopterin => Tetrahydrobiopterin. Tetrahydrobiopterin + NADP+ <=> 7,8-Dihydrobiopterin + NADPH + H+ (R11765, EC 1.5.1.3). Catalysed by dihydrofolate reductase: UMAG_10394.
  Sepiapterin => 7,8-Dihydrobiopterin. 7,8-Dihydrobiopterin + NADP+ <=> Sepiapterin + NADPH + H+ (R02975, EC 1.1.1.184). Catalysed by carbonyl reductase 1: UMAG_01815.
  Molybdoenzyme molybdenum cofactor => Thio-molybdenum cofactor. Molybdoenzyme molybdenum cofactor + L-Cysteine + Reduced acceptor + H+ <=> Thio-molybdenum cofactor + L-Alanine + H2O + Acceptor (R11583, EC 2.8.1.9). Catalysed by molybdenum cofactor sulfurtransferase: UMAG_03149, UMAG_03628.
  Chorismate => 4-Amino-4-deoxychorismate. Chorismate + L-Glutamine <=> 4-Amino-4-deoxychorismate + L-Glutamate (R01716, EC 2.6.1.85). Catalysed by para-aminobenzoate synthetase: UMAG_03729.
  THF-polyglutamate <=> THF-polyglutamate. ATP + THF-polyglutamate(n) + L-Glutamate <=> ADP + Orthophosphate + THF-polyglutamate(n+1) (R04241, EC 6.3.2.17). Catalysed by folylpolyglutamate synthase: UMAG_03772.
